Signaling by FGFR2

Organism: Danio rerio
Source: Reactome R-DRE-5654738; GO: fibroblast growth factor receptor signaling pathway (GO:0008543)

Inferred computationally, by protein orthology, from the curated human pathway; names of forms and residue numbers follow that pathway's proteins.

References, PMID: 15863030, 7917292, 19247306, 12080084, 15863038, 15567848, 20602996, 16597617

Part of: Signaling by FGFR
Sub-pathways:
- FGFR2 ligand binding and activation
- FGFR2 alternative splicing
- Downstream signaling of activated FGFR2
- Negative regulation of FGFR2 signaling

Members (sub-pathways included) (60): A0A0N4SUD2, braf, cbl, fgf10a, fgf16, fgf17, fgf18a, fgf1a, fgf2, fgf20a, fgf20b, fgf22, fgf23, fgf3, fgf4, fgf5, fgf7, fgf8a, fgfbp1b, fgfbp2b, fgfbp3, fgfr2, frs2b, frs3, grb2a, grb2b, gtf2f1, gtf2f2a, hnrnpa1b, hrasb, kras, mapk1, mapk3, ncbp2, nras, pik3ca, pik3r1, plcg1, polr2a, polr2b, polr2c, polr2eb, polr2f, polr2g, polr2h, polr2i, polr2j, polr2k, polr2l, ppp2caa, ppp2cb, ppp2r1ba, ppp2r1bb, ptbp1a, rps27a, sos1, spry2, src, uba52, ubc